Organism: Buttiauxella warmboldiae. Proteins placed by automatic annotation (unreviewed entries).

Member: glutathione gamma-glutamate hydrolase (EC 3.4.19.13); gamma-glutamyltransferase (EC 2.3.2.2). Genes: EHN07_08110 (A0A3N5DJL5)
  an S-substituted glutathione + H2O = an S-substituted L-cysteinylglycine + L-glutamate [RHEA:59468]
  glutathione + H2O = L-cysteinylglycine + L-glutamate [RHEA:28807]
  an N-terminal (5-L-glutamyl)-[peptide] + an alpha-amino acid = 5-L-glutamyl amino acid + an N-terminal L-alpha-aminoacyl-[peptide] [RHEA:23904]

Pathway: glutathione metabolism (sulfur metabolism) in Buttiauxella warmboldiae.
